Arginine and proline metabolism in unclassified Clostridiales 6 (metagenomic species pangenome msp_0471)
Subsystem of Gut microbiome atlas model msp_0471, a genome-scale metabolic model of unclassified Clostridiales 6 (metagenomic species pangenome msp_0471). It holds 25 reactions.
The model file names no subsystems; reactions are grouped by the subsystem or pathway that their identifiers have in BiGG, VMH, KEGG or MetaCyc, so a group may be only a fragment of its pathway.

reaction | equation | compartment | EC | gene rule | PMID
rxn00395: L-Arginine iminohydrolase | H2O + L-Arginine → NH3 + Citrulline | cytosol | 3.5.3.6 | - | -
rxn14058: L-Arginine,NADPH:oxygen oxidoreductase (nitric-oxide-forming) | 3 NADPH + 4 O2 + 2 L-Arginine + 3 H+ ⇌ 4 H2O + 3 NADP + 2 Citrulline + 2 NO | cytosol | 1.14.13.39 | - | -
rxn00405: L-Arginine carboxy-lyase | L-Arginine + H+ → CO2 + Agmatine | cytosol | 4.1.1.19 | - | -
rxn01029: Agmatine iminohydrolase | H2O + Agmatine → NH3 + N-Carbamoylputrescine | cytosol | 3.5.3.12 | - | -
rxn00853: N-Carbamoylputrescine amidohydrolase | H2O + 2 H+ + N-Carbamoylputrescine → CO2 + NH3 + Putrescine | cytosol | 3.5.1.53 | - | -
rxn00855: Acetyl-CoA:alkane-alpha,omega-diamine N-acetyltransferase | Acetyl-CoA + Putrescine → CoA + H+ + N-Acetylputrescine | cytosol | 2.3.1.57 | - | -
rxn00469: N2-Acetyl-L-ornithine amidohydrolase | H2O + N-Acetylornithine → Acetate + Ornithine | cytosol | 3.5.1.14, 3.5.1.16 | - | -
rxn01019: Carbamoyl-phosphate:L-ornithine carbamoyltransferase | Ornithine + Carbamoylphosphate → Phosphate + 2 H+ + Citrulline | cytosol | 2.1.3.3 | - | -
rxn01636: N2-Acetyl-L-ornithine:L-glutamate N-acetyltransferase | L-Glutamate + N-Acetylornithine ⇌ Ornithine + N-Acetyl-L-glutamate | cytosol | 2.3.1.35 | - | -
rxn01917: ATP:N-acetyl-L-glutamate 5-phosphotransferase | ATP + H+ + N-Acetyl-L-glutamate ⇌ ADP + n-acetylglutamyl-phosphate | cytosol | 2.7.2.8 | - | -
rxn02465: N-Acetyl-L-glutamate-5-semialdehyde:NADP+ 5-oxidoreductase | NADP + Phosphate + 2-Acetamido-5-oxopentanoate ⇌ NADPH + n-acetylglutamyl-phosphate | cytosol | 1.2.1.38 | - | -
rxn00929: L-Proline:NAD+ 5-oxidoreductase | NAD + L-Proline ⇌ NADH + H+ + 1-Pyrroline-5-carboxylate | cytosol | 1.5.1.2 | - | -
rxn00931: L-Proline:NADP+ 5-oxidoreductase | NADP + L-Proline ⇌ NADPH + H+ + 1-Pyrroline-5-carboxylate | cytosol | 1.5.1.2 | - | -
rxn01459: 4-Aminobutyraldehyde:NAD+ oxidoreductase | H2O + NADP + 4-Aminobutanal → NADPH + 2 H+ + GABA | cytosol | 1.2.1.3 | - | -
rxn01637: N2-Acetyl-L-ornithine:2-oxoglutarate aminotransferase | 2-Oxoglutarate + N-Acetylornithine ⇌ L-Glutamate + 2-Acetamido-5-oxopentanoate | cytosol | 2.6.1.11 | - | -
rxn00179: ATP:L-glutamate 5-phosphotransferase | ATP + L-Glutamate + H+ ⇌ ADP + L-Glutamyl 5-phosphate | cytosol | 2.7.2.11 | - | -
rxn00192: Acetyl-CoA:L-glutamate N-acetyltransferase | Acetyl-CoA + L-Glutamate → CoA + H+ + N-Acetyl-L-glutamate | cytosol | 2.3.1.1 | - | -
rxn01851: 4-aminobutanal:NAD+ 1-oxidoreductase | H2O + NAD + 4-Aminobutanal → NADH + 2 H+ + GABA | cytosol | 1.2.1.19, 1.2.1.3 | - | -
rxn02090: Creatinine iminohydrolase | H2O + H+ + Creatinine → NH3 + N-Methylhydantoin | cytosol | 3.5.4.21 | - | -
rxn02281: N-Methylimidazolidine-2,4-dione amidohydrolase (ATP-hydrolysing) | 2 H2O + ATP + N-Methylhydantoin → ADP + Phosphate + 2 H+ + N-Carbamoylsarcosine | cytosol | 3.5.2.14 | - | -
rxn02275: 4-Guanidinobutanamide amidohydrolase | H2O + 4-Guanidinobutanamide → NH3 + 4-Guanidinobutanoate | cytosol | 3.5.1.4 | - | -
rxn02356: trans-4-Hydroxy-L-proline:NAD+ 5-oxidoreductase | NAD + trans-4-Hydroxy-L-proline ⇌ NADH + H+ + 3-Hydroxy-L-1-pyrroline-5-carboxylate | cytosol | 1.5.1.2, 1.5.1.12 | - | -
rxn02358: trans-4-Hydroxy-L-proline:NADP+ 5-oxidoreductase | NADP + trans-4-Hydroxy-L-proline ⇌ NADPH + H+ + 3-Hydroxy-L-1-pyrroline-5-carboxylate | cytosol | 1.5.1.2, 1.5.1.12 | - | -
rxn03423: N4-Acetylaminobutanal:NAD+ oxidoreductase | H2O + NAD + N4-Acetylaminobutanal → NADH + 2 H+ + 4-Acetamidobutanoate | cytosol | 1.2.1.3 | - | -
rxn05124 | H2O + O2 + gamma-L-Glutamylputrescine → NH3 + H2O2 + gamma-glutamyl-gamma-butyraldehyde | cytosol | 1.4.3.- | - | -